Murein Recycling in Streptobacillus notomytis KWG2
Subsystem of EMBL GEMs Streptobacillus notomytis KWG2, a genome-scale metabolic model of Streptobacillus notomytis KWG2. It holds 14 reactions and 4 genes.
The model file names no subsystems; reactions are grouped by the subsystem or pathway that their identifiers have in BiGG, VMH, KEGG or MetaCyc, so a group may be only a fragment of its pathway.

1. L-alanyl-gamma-L-glutamate peptidase (LALGP), EC 3.4.13.18
   L-alanine-L-glutamate + H2O -> L-Alanine + L-Glutamate  (cytosol)
   Genes: WP_073507994.1

2. Murein D,D-endopeptidase (murein4px4p) (periplasm) (MDDEP1pp)
   H2O + Two disacharide linked murein units, tetrapeptide corsslinked tetrapeptide (A2pm->D-ala) (middle of chain) -> Two linked disacharide tetrapeptide murein units (uncrosslinked, middle of chain)  (periplasm)

3. Murein L,D-endopeptidase (murein5px3p) (periplasm) (MLDEP2pp)
   H2O + Two disacharide linked murein units, pentapeptide corsslinked tripeptide (A2pm->A2pm) (middle of chain) -> Two linked disacharide pentapeptide and tripeptide murein units (uncrosslinked, middle of chain)  (periplasm)
   Genes: WP_073508105.1 or WP_073508295.1

4. Murein lytic transglycosylase (murein4p3p) (periplasm) (MLTGY2pp)
   Two linked disacharide tetrapeptide and tripeptide murein units (uncrosslinked, middle of chain) -> N-Acetyl-D-glucosamine(anhydrous)N-Acetylmuramyl-tripeptide + N-Acetyl-D-glucosamine(anhydrous)N-Acetylmuramyl-tetrapeptide  (periplasm)

5. N-Acetyl-D-glucosamine(anhydrous)N-Acetylmuramyl-tripeptide amidase (periplasm) (AGM3PApp)
   N-Acetyl-D-glucosamine(anhydrous)N-Acetylmuramyl-tripeptide + H2O -> L-alanine-D-glutamate-meso-2,6-diaminoheptanedioate + N-Acetyl-D-glucosamine(anhydrous)N-Acetylmuramic acid  (periplasm)
   Genes: WP_073508374.1

6. Tripeptide (LalaDgluMdap) transport via ABC system (periplasm) (3PEPTabcpp)
   ATP [cytosol] + H2O [cytosol] + L-alanine-D-glutamate-meso-2,6-diaminoheptanedioate [periplasm] -> L-alanine-D-glutamate-meso-2,6-diaminoheptanedioate [cytosol] + ADP [cytosol] + H+ [cytosol] + Phosphate [cytosol]

7. UDP-N-acetylmuramate:L-alanyl-gamma-D-glutamyl-meso-diaminopimelate ligase (UM3PL)
   L-alanine-D-glutamate-meso-2,6-diaminoheptanedioate + ATP + UDP-N-acetylmuramate -> ADP + H+ + Phosphate + UDP-N-acetylmuramoyl-L-alanyl-D-gamma-glutamyl-meso-2,6-diaminopimelate  (cytosol)

8. GlcNAc-anhMurNAc tripeptide transport in via proton symport (periplasm) (AGM3Pt2pp)
   N-Acetyl-D-glucosamine(anhydrous)N-Acetylmuramyl-tripeptide [periplasm] + H+ [periplasm] -> N-Acetyl-D-glucosamine(anhydrous)N-Acetylmuramyl-tripeptide [cytosol] + H+ [cytosol]

9. N-Acetyl-D-glucosamine(anhydrous)N-Acetylmuramyl-tripeptide beta -1,4-N-acetylglucosaminidase (AGM3PH)
   N-Acetyl-D-glucosamine(anhydrous)N-Acetylmuramyl-tripeptide + H2O -> N-Acetyl-D-glucosamine + 1,6-anhydrous-N-Acetylmuramyl-tripeptide  (cytosol)

10. N-acetylglucosamine kinase (ACGAMK), EC 2.7.1.59
   N-Acetyl-D-glucosamine + ATP -> N-Acetyl-D-glucosamine 6-phosphate + ADP + H+  (cytosol)

11. Anhydrous-N-Acetylmuramyl-tripeptide amidase (AM3PA)
   1,6-anhydrous-N-Acetylmuramyl-tripeptide + H2O -> L-alanine-D-glutamate-meso-2,6-diaminoheptanedioate + 1,6-anhydrous-N-Acetylmuramate  (cytosol)
   Genes: WP_073508374.1

12. 1,6-anhydrous-N-Acetylmuramate kinase (ANHMK)
   1,6-anhydrous-N-Acetylmuramate + ATP + H2O -> N-acetylmuramate 6-phosphate + ADP + H+  (cytosol)

13. N-Acetyl-D-glucosamine(anhydrous)N-Acetylmuramyl-tetrapeptide amidase (periplasm) (AGM4PApp)
   N-Acetyl-D-glucosamine(anhydrous)N-Acetylmuramyl-tetrapeptide + H2O -> L-alanine-D-glutamate-meso-2,6-diaminoheptanedioate-D-alanine + N-Acetyl-D-glucosamine(anhydrous)N-Acetylmuramic acid  (periplasm)
   Genes: WP_073508374.1

14. N-Acetyl-D-glucosamine(anhydrous)N-Acetylmuramyl-tetrapeptide L,D-carboxypeptidase (periplasmic) (AGM4PCPpp)
   N-Acetyl-D-glucosamine(anhydrous)N-Acetylmuramyl-tetrapeptide + H2O -> D-Alanine + N-Acetyl-D-glucosamine(anhydrous)N-Acetylmuramyl-tripeptide  (periplasm)

Genes: WP_073508374.1, WP_073507994.1, WP_073508105.1, WP_073508295.1